LPS lipid A biosynthesis in Palleronia marisminoris

Class: Bacterial outer membrane biogenesis. Proteins placed by automatic annotation (unreviewed entries).

Member: UDP-N-acetylglucosamine diphosphorylase (EC 2.7.7.23); glucosamine-1-phosphate N-acetyltransferase (EC 2.3.1.157). Genes: glmU (PAM7066_00379, A0A1Y5RH21)
  N-acetyl-alpha-D-glucosamine 1-phosphate + UTP + H(+) = UDP-N-acetyl-alpha-D-glucosamine + diphosphate [RHEA:13509]
  alpha-D-glucosamine 1-phosphate + acetyl-CoA = N-acetyl-alpha-D-glucosamine 1-phosphate + CoA + H(+) [RHEA:13725]
Member: UDP-3-O-(3-hydroxymyristoyl)glucosamine N-acyltransferase (EC 2.3.1.191). Genes: lpxD (PAM7066_00545, A0A1Y5RLL7)
  a UDP-3-O-[(3R)-3-hydroxyacyl]-alpha-D-glucosamine + a (3R)-hydroxyacyl-[ACP] = a UDP-2-N,3-O-bis[(3R)-3-hydroxyacyl]-alpha-D-glucosamine + holo-[ACP] + H(+) [RHEA:53836]
